Alpha-ribazole biosynthesis in Granulicella mallensis MP5ACTX8

Class: Nucleoside biosynthesis. Proteins placed by automatic annotation (unreviewed entries).

Sub-pathway: alpha-ribazole from 5,6-dimethylbenzimidazole
Step 1 of 2: nicotinate-nucleotide--dimethylbenzimidazole phosphoribosyltransferase (EC 2.4.2.21). Genes: cobT (AciX8_3090, G8NS99)
  5,6-dimethylbenzimidazole + nicotinate beta-D-ribonucleotide = alpha-ribazole 5'-phosphate + nicotinate + H(+) [RHEA:11196]
